# Hedgehog signaling pathway - fly - Epinephelus lanceolatus (giant grouper)
KEGG pathway ely04341
Organism: Epinephelus lanceolatus (giant grouper) (Eukaryotes > Animals > Fishes > other Teleostei)
Genes are placed on KEGG's reference pathway by orthology. The organism may not use every step.
Class: Environmental Information Processing > Signal transduction

Hedgehog (Hh) signaling plays essential roles in embryonic development and adult tissue homeostasis. It is first elucidated by genetic studies in Drosophila and the core of the Hh signaling pathway is conserved in evolution. The Hh signaling components include an important complex composed of Cos2, Fu, SuFu and Ci. In the absence of Hh, Ptc inhibits Smo and the complex promotes the formation of the Ci's repressor form CiR. In the presentation of Hh, binding Hh to Ptc relieves Smo repression, which results in Ci's activation and then the increased transcription of Hh target genes in the nucleus.

[Interactions and regulation (reference wiring, genes placed by orthology)]
* Key: -> activation, -| inhibition, => induced expression, =| repressed expression, --- binding, -+- dissociation, ..> indirect effect, -/- lost interaction, ... state change.
* ptch1 -| smo
* smurf1/smurf2/117255527 [SMURF] -> ptch1
* stk36 -| sufu
* grk6 group (grk6, grk5l, grk4, grk5) -> smo (phosphorylation)
* prkacba group (prkacba, prkacab, prkacaa, prkacbb) -> smo (phosphorylation)
* csnk1a1 group (csnk1a1, csnk1g2b, csnk1g1, csnk1e, 117271996 [CSNK1G], 117268524 [CSNK1E]) -> smo (phosphorylation)

[Genes]
* gsk3ba (117251073): glycogen synthase kinase-3 beta isoform X1 [K03083; EC 2.7.11.26]
* skp1 (117262658): S-phase kinase-associated protein 1 [K03094]
* 117264677: cullin-1 [K03347]
* fbxw11a (117260997): F-box and WD-40 domain protein 1/11 [K03362]
* rbx1 (117268068): E3 ubiquitin-protein ligase RBX1 [K03868; EC 2.3.2.32]
* cul3b (117260039): cullin 3 [K03869]
* 117272301: cullin 3 [K03869]
* prkacba (117254444): protein kinase, cAMP-dependent, catalytic, beta a isoform X1 [K04345; EC 2.7.11.11]
* prkacab (117255397): cAMP-dependent protein kinase catalytic subunit alpha [K04345; EC 2.7.11.11]
* prkacaa (117268372): protein kinase, cAMP-dependent, catalytic, alpha, genome duplicate a isoform X1 [K04345; EC 2.7.11.11]
* prkacbb (117271818): protein kinase, cAMP-dependent, catalytic, beta b isoform X1 [K04345; EC 2.7.11.11]
* bmp4 (117266620): bone morphogenetic protein 4 [K04662]
* 117255527: E3 ubiquitin-protein ligase SMURF2-like [K04678; EC 2.3.2.26]
* smurf1 (117268066): E3 ubiquitin-protein ligase SMURF1 isoform X1 [K04678; EC 2.3.2.26]
* smurf2 (117268230): E3 ubiquitin-protein ligase SMURF2 isoform X1 [K04678; EC 2.3.2.26]
* ptch1 (117252668): patched 1 [K06225]
* smo (117249406): protein smoothened [K06226]
* stk36 (117265047): serine/threonine-protein kinase 36 isoform X1 [K06228; EC 2.7.11.1]
* sufu (117248713): suppressor of fused homolog isoform X1 [K06229]
* grk6 (117246244): G protein-coupled receptor kinase 6 [K08291; EC 2.7.11.16]
* grk5l (117252435): G protein-coupled receptor kinase 5 isoform X1 [K08291; EC 2.7.11.16]
* grk4 (117255160): G protein-coupled receptor kinase 4 isoform X1 [K08291; EC 2.7.11.16]
* grk5 (117269370): G protein-coupled receptor kinase 5 [K08291; EC 2.7.11.16]
* csnk1a1 (117260965): casein kinase I isoform X1 [K08957; EC 2.7.11.1]
* csnk1g2b (117253787): casein kinase I isoform X1 [K08958; EC 2.7.11.1]
* csnk1g1 (117254933): casein kinase I isoform X1 [K08958; EC 2.7.11.1]
* 117271996: casein kinase I-like isoform X1 [K08958; EC 2.7.11.1]
* csnk1e (117247435): casein kinase I [K08960; EC 2.7.11.1]
* 117268524: casein kinase I [K08960; EC 2.7.11.1]
* 117249755: homeobox protein engrailed-1-B-like isoform X1 [K09319]
* 117250631: homeobox protein engrailed-1-B-like isoform X1 [K09319]
* en2a (117264761): homeobox protein engrailed-2a [K09319]
* 117272440: homeobox protein engrailed-2b-like [K09319]
* 117247708: speckle-type POZ protein [K10523]
* spopla (117251804): speckle-type POZ protein [K10523]
* spop (117268015): speckle-type POZ protein [K10523]
* hhat (117248034): protein-cysteine N-palmitoyltransferase HHAT [K24678; EC 2.3.1.-]
* disp1 (117270711): protein dispatched homolog 1 [K24680]
